EMBL GEMs Algoriphagus marinus am2, a genome-scale metabolic model of Algoriphagus marinus am2: subsystems with one or two reactions
The model file names no subsystems; reactions are grouped by the subsystem or pathway that their identifiers have in BiGG, VMH, KEGG or MetaCyc, so a group may be only a fragment of its pathway.

Ubiquinone and other terpenoid-quinone biosynthesis
1. 2 succinyl 6 hydroxy 2 4 cyclohexadiene 1 carboxylate synthase (2S6HCCi), EC 2.2.1.9, 2.5.1.64, 4.1.1.71
   2-Oxoglutarate + H+ + Isochorismate → 2-Succinyl-6-hydroxy-2,4-cyclohexadiene-1-carboxylate + CO2 + Pyruvate  (cytosol)
   Genes: WP_075350916.1

Urea cycle and metabolism of amino groups
1. 4-Aminobutyraldehyde:NAD+ oxidoreductase (4ABUTD), EC 1.2.1.3
   4-Aminobutanal + H2O + Nicotinamide adenine dinucleotide phosphate → 4-Aminobutanoate + 2 H+ + Nicotinamide adenine dinucleotide phosphate - reduced  (cytosol)
   Genes: WP_075349491.1

Carbohydrate Metabolism
1. Acetolactate decarboxylase (ACLDC), EC 4.1.1.5
   (S)-2-Acetolactate + H+ → CO2 + R Acetoin  (cytosol)

Fatty Acid Degradation
1. Acyl-CoA dehydrogenase (butanoyl-CoA) (ACOAD1), EC 1.3.99.2
   Crotonoyl-CoA + H+ + Nicotinamide adenine dinucleotide - reduced → Butanoyl-CoA + Nicotinamide adenine dinucleotide  (cytosol)
   Genes: WP_075348786.1 or WP_075349986.1 or WP_075350304.1 or WP_075350904.1
2. Acyl-CoA dehydrogenase (hexanoyl-CoA) (ACOAD2), EC 1.3.1.44
   H+ + Trans-Hex-2-enoyl-CoA + Nicotinamide adenine dinucleotide - reduced → Hexanoyl-CoA (n-C6:0CoA) + Nicotinamide adenine dinucleotide  (cytosol)
   Genes: WP_075349986.1 or WP_075350304.1

Propanoate metabolism
1. Acetyl-CoA synthase (propionate) (ACS2), EC 6.2.1.17
   ATP + Coenzyme A + Propionate (n-C3:0) → AMP + Propanoyl-CoA + Diphosphate  (cytosol)
   Genes: WP_075350027.1 or WP_075350058.1
2. Propionyl-CoA carboxylase (PPCOAC), EC 6.4.1.3
   ATP + Bicarbonate + Propanoyl-CoA → ADP + H+ + (S)-Methylmalonyl-CoA + Phosphate  (cytosol)
   Genes: WP_075349394.1

Nucleotides
1. Adenylate kinase (d form) (ADKd)
   DAMP + DATP ⇌ 2 DADP  (cytosol)
   Genes: WP_075351763.1
2. Sulfate adenylyltransferase (SADT), EC 2.7.7.4
   ATP + H+ + Sulfate → Adenosine 5'-phosphosulfate + Diphosphate  (cytosol)
   Genes: WP_075350110.1 and WP_075350183.1

IMP Biosynthesis
1. Phosphoribosylaminoimidazole carboxylase (AIRCr), EC 4.1.1.21
   5-amino-1-(5-phospho-D-ribosyl)imidazole + CO2 ⇌ 5-amino-1-(5-phospho-D-ribosyl)imidazole-4-carboxylate + H+  (cytosol)
   Genes: WP_075348984.1 and WP_075348985.1

Stickland Reaction
1. D-alanine transaminase (ALATA_D), EC 2.6.1.21
   2-Oxoglutarate + D-Alanine ⇌ D-Glutamate + Pyruvate  (cytosol)
   Genes: WP_075349748.1

Glycerolipid metabolism
1. Alcohol dehydrogenase  glycerol  NADP (ALCD19y), EC 1.1.1.72
   D-Glyceraldehyde + H+ + Nicotinamide adenine dinucleotide phosphate - reduced → Glycerol + Nicotinamide adenine dinucleotide phosphate  (cytosol)
   Genes: WP_075351385.1 or WP_075351425.1
2. D-Glyceraldehyde dehydrogenase (GLYALDDr), EC 1.2.1.3
   D-Glyceraldehyde + H2O + Nicotinamide adenine dinucleotide → (R)-Glycerate + 2 H+ + Nicotinamide adenine dinucleotide - reduced  (cytosol)
   Genes: WP_075349424.1 or WP_075349491.1

Redox Metabolism
1. Peroxidase (multiple substrates) (PRDX), EC 1.11.1.7
   Hydrogen peroxide + Methanol → Formaldehyde + 2 H2O  (cytosol)
   Genes: WP_089153075.1
2. Aldehyde dehydrogenase  formaldehyde  NAD (ALDD1), EC 1.2.1.46
   Formaldehyde + H2O + Nicotinamide adenine dinucleotide → Formate + 2 H+ + Nicotinamide adenine dinucleotide - reduced  (cytosol)
   Genes: WP_075349424.1 or WP_075350064.1

Tryptophan metabolism
1. Aldehyde dehydrogenase (indole-3-acetaldehyde, NAD) (ALDD20x), EC 1.2.1.3
   H2O + Nicotinamide adenine dinucleotide + Indole 3 acetaldehyde → 2 H+ + Nicotinamide adenine dinucleotide - reduced + Indole 3 acetate  (cytosol)
   Genes: WP_075349424.1
2. Tryptophan transaminase (TRPTA), EC 2.6.1.27
   2-Oxoglutarate + L-Tryptophan ⇌ L-Glutamate + Indolepyruvate  (cytosol)
   Genes: WP_075349769.1

Starch metabolism
1. Amylose hydrolysis by alpha-1,4-amylase (AMYLe)
   199 H2O + Amylose (n=300 repeat units, alpha-1,4-glc) → 100 D-Glucose + 100 Maltose  (extracellular space)
   Genes: WP_075350757.1

Phenylalanine, tyrosine and tryptophan biosynthesis
1. Anthranilate synthase 2 (ANS2), EC 4.1.3.27
   Chorismate + Ammonium → Anthranilate + H+ + H2O + Pyruvate  (cytosol)
   Genes: WP_075349550.1 and WP_075349551.1

Alternate Carbon and Nitrogen source, Amines and Polyamines Metabolism
1. Betaine-aldehyde dehydrogenase (BETALDHy), EC 1.2.1.8
   Betaine aldehyde + H2O + Nicotinamide adenine dinucleotide phosphate → Glycine betaine + 2 H+ + Nicotinamide adenine dinucleotide phosphate - reduced  (cytosol)
2. CHOLINE-SULFATASE-RXN (CHOLSH), EC 3.1.6.6
   H2O + Choline sulfate → Choline + H+ + Sulfate  (cytosol)
   Genes: WP_075350427.1

Cellulose Metabolism
1. Cellobiose phosphorylase (CEPA), EC 2.4.1.20
   Phosphate + Cellobiose ⇌ D-Glucose 1-phosphate + D-Glucose  (cytosol)
   Genes: WP_075352377.1
2. Endoglucanase (beta-1,4 glc) (extracellular) (EGLUCe)
   124 H2O + Celluose (n=500 repeating units, beta-1,4 glc) → 125 Cellulose (n=4 repeating units)  (extracellular space)
   Genes: WP_075350225.1

Transport, ABC system
1. Choline sulfate ABC transporter (CHOLSabc)
   ATP [cytosol] + H2O [cytosol] + Choline sulfate [periplasm] → ADP [cytosol] + H+ [cytosol] + Phosphate [cytosol] + Choline sulfate [cytosol]

Purine metabolism
1. Deoxyadenosine kinase (DADNK), EC 2.7.1.76
   ATP + Deoxyadenosine → ADP + DAMP + H+  (cytosol)
   Genes: WP_075351100.1

Folate biosynthesis
1. Dihydroneopterin aldolase (DHNPA_1)
   Dihydroneopterin → Glycolaldehyde + 2 Amino 4 hydroxy 6 hydroxymethyl 7 8 dihydropteridine  (cytosol)
   Genes: WP_075351487.1
2. PABB, EC 2.6.1.85
   Chorismate + Ammonium → 4-amino-4-deoxychorismate + H2O  (cytosol)

UTP/CTP de novo Synthesis
1. DHORD3, EC 1.3.3.1
   (S)-Dihydroorotate + Menaquinone 6 ⇌ Orotate + Menaquinol 6  (cytosol)
   Genes: WP_075349242.1

Polyprenyl Metabolism
1. Decaprenyl synthase (DPPS), EC 2.5.1.91
   Farnesyl diphosphate + 7 Isopentenyl diphosphate → 7 Diphosphate + All trans Decaprenyl diphosphate  (cytosol)
   Genes: WP_075349047.1
2. Undecaprenyl-diphosphate synthase (UDPDPS)
   Isopentenyl diphosphate + All trans Decaprenyl diphosphate → Diphosphate + Undecaprenyl diphosphate  (cytosol)
   Genes: WP_075349047.1

Fatty acid activation
1. Fatty acid  CoA ligase  hexadecanoate (FACOAL160), EC 6.2.1.3
   ATP + Coenzyme A + Hexadecanoate (n-C16:0) → AMP + Palmitoyl-CoA (n-C16:0CoA) + Diphosphate  (cytosol)
   Genes: WP_075348781.1 or WP_075351574.1

Phosphate and sulfur
1. FMN dependent monooxygenase  hexanesulfonate (FDMO3_1)
   O2 + Flavin mononucleotide reduced + Hexanesulfonate → FMN + H+ + H2O + Sulfite + Hexanal  (cytosol)

Energy Metabolism
1. Quinon:iron(III) oxidoreductase (FERIRDe)
   2 Fe3+ [extracellular space] + Ubiquinol [cytosol] → 2 Fe2+ [extracellular space] + 2 H+ [extracellular space] + Ubiquinone [cytosol]
2. Succinate dehydrogenase cytochrome b (SUCD3)
   Flavin adenine dinucleotide reduced + Ubiquinone → Flavin adenine dinucleotide oxidized + Ubiquinol  (cytosol)
   Genes: WP_075349140.1

Membrane bioenergetics
1. FMN reductase  NADPH dependent (FMNRy)
   FMN + H+ + Nicotinamide adenine dinucleotide phosphate - reduced → Nicotinamide adenine dinucleotide phosphate + Flavin mononucleotide reduced  (cytosol)

Glycolysis
1. GADktpp, EC 1.1.99.3
   Flavin adenine dinucleotide oxidized [cytosol] + D-Gluconate [periplasm] ⇌ Flavin adenine dinucleotide reduced [cytosol] + 2-Dehydro-D-gluconate [periplasm]
   Genes: WP_075349827.1 and WP_075352012.1

Glycine, serine and threonine metabolism
1. Glycine-cleavage complex (GCCa), EC 1.4.4.2
   Glycine + H+ + Lipoylprotein → CO2 + S Aminomethyldihydrolipoylprotein  (cytosol)

One carbon pool by folate
1. Glycine cleavage complex (GCCb), EC 2.1.2.10
   5,6,7,8-Tetrahydrofolate + S Aminomethyldihydrolipoylprotein → 5,10-Methylenetetrahydrofolate + Ammonium + Dihydrolipolprotein  (cytosol)
   Genes: WP_075351467.1 or (WP_075351467.1 and WP_075351921.1)

Membrane Metabolism
1. GGLUCT2
   5 L Glutamyl L alanine → L-Alanine + 5-Oxoproline  (cytosol)

Glycogen Metabolism
1. Glycogen hydrolysis by samylases (GLYCOe)
   1124 H2O + Glycogen (n=1500 repeat units) (glc alpha 1,4/6 glc) → 750 D-Glucose + 375 Maltose  (extracellular space)
   Genes: WP_075350757.1

Glutathione metabolism
1. Glutathione peridoxase (GTHPi), EC 1.11.1.9
   2 Reduced glutathione + Hydrogen peroxide → Oxidized glutathione + 2 H2O  (cytosol)
   Genes: WP_075352300.1
2. 5-Oxoproline amidohydrolase (ATP-hydrolysing) (ir) (OPAH), EC 3.5.2.9
   ATP + 2 H2O + 5-Oxoproline → ADP + L-Glutamate + H+ + Phosphate  (cytosol)

Terpenoid backbone biosynthesis
1. Hydroxymethylglutaryl-CoA lyase (HMGL), EC 4.1.3.4
   Hydroxymethylglutaryl CoA → Acetoacetate + Acetyl-CoA  (cytosol)
   Genes: WP_075350702.1
2. 2C-methyl-D-erythritol 2,4 cyclodiphosphate dehydratase (MECDPDH_syn)
   2-C-methyl-D-erythritol 2,4-cyclodiphosphate + Nicotinamide adenine dinucleotide phosphate - reduced → 1-hydroxy-2-methyl-2-(E)-butenyl 4-diphosphate + H2O + Nicotinamide adenine dinucleotide phosphate  (cytosol)
   Genes: WP_075349619.1

Citrate cycle (TCA cycle)
1. Isocitrate dehydrogenase (NAD) (ICDHx), EC 1.1.1.41
   Isocitrate + Nicotinamide adenine dinucleotide ⇌ 2-Oxoglutarate + CO2 + Nicotinamide adenine dinucleotide - reduced  (cytosol)
   Genes: WP_075351933.1

Respiratory chain
1. LDH D1 (LDH_D1)
   D-Lactate + Menaquinone 6 → Pyruvate + Menaquinol 6  (cytosol)
   Genes: WP_075350926.1

Laminarine Metabolism
1. Laminarinase (extracellular) (LMNe)
   14 H2O + Laminarin (n=30 repeat units, beta -1,3 glc) → 15 Laminaribiose  (extracellular space)
   Genes: WP_075350917.1

Inositol phosphate metabolism
1. Myo Inositol 1 phosphate synthase (MI1PS), EC 5.5.1.4
   D-Glucose 6-phosphate → 1D-myo-Inositol 1-phosphate  (cytosol)

1 2 Propanediol Catabolism
1. Methylmalonate-semialdehyde dehydrogenase (propanol) (MMSAD2), EC 1.2.1.87
   Coenzyme A + Nicotinamide adenine dinucleotide + Propanal ⇌ H+ + Nicotinamide adenine dinucleotide - reduced + Propanoyl-CoA  (cytosol)

Nicotinate and nicotinamide metabolism
1. NAPRTase (NAPRT), EC 2.4.2.11
   H+ + Nicotinate + 5-Phospho-alpha-D-ribose 1-diphosphate → Nicotinate D-ribonucleotide + Diphosphate  (cytosol)
   Genes: WP_075351175.1

Other
1. Ammomnium proton dissociation (NH3c)
   H+ + Ammonia ⇌ Ammonium  (cytosol)
   Genes: none (spontaneous)

Biomass and maintenance functions
1. Nucleoside-triphosphatase (ATP) (NTP1), EC 3.6.4.9
   ATP + H2O → ADP + H+ + Phosphate  (cytosol)
   Genes: WP_075350610.1 or WP_075351785.1 or WP_075351892.1
2. ATP maintenance requirement (ATPM), EC 3.6.1.15, 3.6.1.3, 3.6.1.5
   ATP + H2O → ADP + H+ + Phosphate  (cytosol)
   Genes: none (spontaneous)

Aromatic Acid Breakdown
1. Phenylacetic acid transport via outer membrane porin (PACt1)
   Phenylacetic acid [extracellular space] ⇌ Phenylacetic acid [periplasm]
   Genes: WP_075350080.1

Gluconeogenesis
1. Pyruvate dehydrogenase (lipoamide) (PDHa), EC 1.2.4.1
   H+ + Pyruvate + Lipoamide → CO2 + S-Acetyldihydrolipoamide  (cytosol)
   Genes: WP_075349810.1 or WP_075350028.1
2. Pyruvate dehydrogenase (dihydrolipoamide) reversible (PDHbr), EC 2.3.1.12
   Coenzyme A + S-Acetyldihydrolipoamide ⇌ Acetyl-CoA + Dihydrolipoamide  (cytosol)

Phenylalanine metabolism
1. L-Phenylalanine carboxy-lyase (PHYCBOXL), EC 4.1.1.53
   H+ + L-Phenylalanine → CO2 + Phenethylamine  (cytosol)
   Genes: WP_075351249.1
2. Phenethylamine oxidase (PEAMNO), EC 1.4.3.6
   H2O + O2 + Phenethylamine → Hydrogen peroxide + Ammonium + Phenylacetaldehyde  (cytosol)

Respiration
1. Polyphosphate kinase (PPK2r)
   ATP + Diphosphate → ADP + Inorganic triphosphate  (cytosol)
   Genes: WP_075351181.1 or WP_075352345.1
2. Polyphosphate kinase (PPKr)
   ATP + Phosphate → ADP + Diphosphate  (cytosol)
   Genes: WP_075352345.1

Vitamin B6 metabolism
1. Pyridoxine oxidase (PYDXNO), EC 1.4.3.5
   O2 + Pyridoxine → Hydrogen peroxide + Pyridoxal  (cytosol)
   Genes: WP_075352631.1

Pyridoxine Metabolism
1. Pyridoxal oxidase (PYDXO), EC 1.4.3.5
   2 Hydrogen peroxide + Pyridoxamine → 2 H2O + Ammonium + 0.5 O2 + Pyridoxal  (cytosol)
   Genes: WP_075352631.1

Alternate Carbon source
1. Raffinose hydrolase (RAFHpp), EC 3.2.1.26
   H2O + Raffinose → D-Fructose + Melibiose  (periplasm)

Pentose and glucuronate interconversions
1. Ribitol transport in via proton symporter (Rbtt2)
   H+ [extracellular space] + Ribitol [extracellular space] → H+ [cytosol] + Ribitol [cytosol]
2. Ribitol dehydrogenase (RBTDG), EC 1.1.1.56
   Nicotinamide adenine dinucleotide + Ribitol ⇌ H+ + Nicotinamide adenine dinucleotide - reduced + D-Ribulose  (cytosol)
   Genes: WP_075350241.1

Fructose and mannose metabolism
1. D sorbitol dehydrogenase  D fructose producing (SBTD_D2), EC 1.1.1.15
   Nicotinamide adenine dinucleotide + D-Sorbitol → D-Fructose + H+ + Nicotinamide adenine dinucleotide - reduced  (cytosol)
   Genes: WP_075349227.1 or WP_075351474.1

Secondary transporters
1. D sorbitol transport in via proton symport (SBTt2)
   H+ [extracellular space] + D-Sorbitol [extracellular space] → H+ [cytosol] + D-Sorbitol [cytosol]
   Genes: WP_075349684.1

SUCC transport
1. Succinate transport via ABC system (SUCCabc)
   ATP [cytosol] + H2O [cytosol] + Succinate [extracellular space] → ADP [cytosol] + H+ [cytosol] + Phosphate [cytosol] + Succinate [cytosol]
   Genes: WP_075349908.1

Lipopolysaccharide biosynthesis
1. DTDP-4-dehydrorhamnose reductase (TDPDRRr), EC 1.1.1.133
   DTDP-L-rhamnose + Nicotinamide adenine dinucleotide phosphate ⇌ DTDP-4-dehydro-6-deoxy-L-mannose + H+ + Nicotinamide adenine dinucleotide phosphate - reduced  (cytosol)
   Genes: WP_075352669.1

Cofactor and Prosthetic Group Metabolism
1. Hydrogen peroxide reductase (thioredoxin) (THIORDXi), EC 1.11.1.16
   Hydrogen peroxide + Reduced thioredoxin → 2 H2O + Oxidized thioredoxin  (cytosol)
   Genes: (WP_075349045.1 and WP_075350661.1) or (WP_075349513.1 and WP_075350661.1) or (WP_075350661.1 and WP_075351735.1)

Aminosugar metabolism
1. UDP-N-acetyl-D-glucosamine 2-epimerase (Hydrolysis) (UAG2EMA), EC 5.1.3.7
   H2O + UDP-N-acetyl-D-glucosamine → N-Acetyl-D-mannosamine + H+ + UDP  (cytosol)
   Genes: WP_075352621.1